Organism: Carica papaya
Source: PapayaCyc enzyme list, placed on PMN pathways by enzyme name (computationally predicted pathway/genome database)

Reaction steps:
1. formate + CTP + H+ => dCTP + CO2 + H2O (EC 1.1.98.6)
   no enzyme is linked to this step in the database
2. H+ + H2O + dCTP => ammonium + dUTP (EC 3.5.4.13)
   no enzyme is linked to this step in the database
3. formate + UTP + H+ => dUTP + CO2 + H2O (EC 1.1.98.6)
   no enzyme is linked to this step in the database
4. dUTP + H2O => H+ + dUMP + diphosphate (EC 3.6.1.23, 3.6.1.9)
   enzyme: dUTP diphosphatase, encoded by EVM.TU.SUPERCONTIG_36.67
   follows step 2
5. a 5,10-methylenetetrahydrofolate + dUMP => dTMP + a 7,8-dihydrofolate (EC 2.1.1.45)
   enzyme: thymidylate synthase, encoded by EVM.TU.SUPERCONTIG_106.15
6. ATP + dTMP => ADP + dTDP (EC 2.7.4.12, 2.7.4.13, 2.7.4.9)
   enzyme: dTMP kinase, encoded by EVM.TU.SUPERCONTIG_802.1
7. ATP + dTDP => ADP + dTTP (EC 2.7.4.6)
   no enzyme is linked to this step in the database

Genes (3): EVM.TU.SUPERCONTIG_36.67, EVM.TU.SUPERCONTIG_106.15, EVM.TU.SUPERCONTIG_802.1

This is the pathway pyrimidine deoxyribonucleotides de novo biosynthesis II

Identifier: PWY-7187
Pathway class: Pyrimidine Deoxyribonucleotide De Novo Biosynthesis
Part of: superpathway of pyrimidine deoxyribonucleotides de novo biosynthesis (E. coli)
Linked pathways: dCTP -> pyrimidine deoxyribonucleotides de novo biosynthesis I
Evidence in the reference record: experimental
